# Fusobacterium pseudoperiodonticum SB039

Carbohydrate-active enzymes of this genome, by CAZy family (locus or protein name [GenBank protein]).
Taxonomy ID: 2663009
Lineage: cellular organisms; Bacteria; Fusobacteriati; Fusobacteriota; Fusobacteriia; Fusobacteriales; Fusobacteriaceae; Fusobacterium
Glycoside Hydrolases (GH) in 6 proteins; GlycosylTransferases (GT) in 28 proteins; Carbohydrate Esterases (CE) in 5 proteins; Carbohydrate-Binding Modules (CBM) in 3 proteins

GH23
  KST18_00550 [WXZ88016.1]
GH73
  KST18_01185 [WXZ88131.1]
GH77
  KST18_07705 (MalQ) [WXZ87131.1]
GH191
  KST18_10185 [WXZ89070.1]
GT1
  KST18_10645 [WXZ87671.1]
GT2
  KST18_08595 [WXZ87299.1]
  KST18_04225 [WXZ88677.1]
  KST18_05010 [WXZ88826.1]
  KST18_10635 [WXZ87669.1]
GT4
  KST18_10045 [WXZ87561.1]
  KST18_10035 [WXZ87559.1]
GT4+CE4
  KST18_04165 [WXZ88667.1]
  KST18_04230 (fragment) [WXZ88678.1]
GT5
  KST18_07680 [WXZ87126.1]
GT9
  KST18_08575 [WXZ87295.1]
  KST18_08585 [WXZ87297.1]
  KST18_09570 [WXZ87479.1]
  KST18_04235 [WXZ88679.1]
  KST18_08590 [WXZ87298.1]
GT19
  KST18_03915 (LpxB) [WXZ88622.1]
GT28
  KST18_11260 (MurG) [WXZ87787.1]
GT30
  KST18_11620 (TrmB) [WXZ87843.1]
GT32
  KST18_04215 [WXZ88675.1]
GT35
  KST18_07700 [WXZ87130.1]
GT51
  KST18_04030 (PbpC) [WXZ88641.1]
  KST18_08735 [WXZ87327.1]
GT56
  KST18_10030 [WXZ87558.1]
GT104
  KST18_08060 (EarP) [WXZ87201.1]
GT119
  KST18_00940 [WXZ88085.1]
  KST18_07800 (RodA) [WXZ87149.1]
GT121
  KST18_04200 [WXZ88672.1]
GT122
  KST18_10000 [WXZ87552.1]
CE4
  KST18_04220 [WXZ88676.1]
CE9
  KST18_06345 (NagA) [WXZ86875.1]
CE11
  KST18_03935 (LpxC) [WXZ88626.1]
CBM48+GH13
  KST18_07695 (GlgB) [WXZ87129.1]
  KST18_09580 [WXZ87481.1]
CBM50+CBM50
  KST18_03440 [WXZ88530.1]